Organism: Trochodendron aralioides
Source: MapMan bin assignment (PLAZA 5.0)

Genes assigned to this bin (1):
- TAR627G0575

MapMan bin: Cell wall organisation > sporopollenin > export > sporopollenin precursor exporter
Identifier: 21.8.2.1
Parent bin: Cell wall organisation > sporopollenin > export
